L-isoleucine biosynthesis in Streptoalloteichus hindustanus

Class: Amino-acid biosynthesis. Proteins placed by automatic annotation (unreviewed entries).

Sub-pathway: 2-oxobutanoate from pyruvate
Step 1 of 3: (R)-citramalate synthase (EC 2.3.3.21). Genes: SAMN05444320_106226 (A0A1M5GQP0)
  pyruvate + acetyl-CoA + H2O = (3R)-citramalate + CoA + H(+) [RHEA:19045]

Sub-pathway: L-isoleucine from 2-oxobutanoate
Step 1 of 4: acetolactate synthase (EC 2.2.1.6). Genes: SAMN05444320_106217 (A0A1M5GPZ3), SAMN05444320_106219 (A0A1M5GQ90)
  2 pyruvate + H(+) = (2S)-2-acetolactate + CO2 [RHEA:25249]
Step 2 of 4: ketol-acid reductoisomerase (NADP(+)) (EC 1.1.1.86); ketol-acid reductoisomerase [NAD(P)(+)] (EC 1.1.1.383). Genes: ilvC (SAMN05444320_106220, A0A1M5GQZ3)
  (2R)-2,3-dihydroxy-3-methylbutanoate + NADP(+) = (2S)-2-acetolactate + NADPH + H(+) [RHEA:22068]
  (2R,3R)-2,3-dihydroxy-3-methylpentanoate + NADP(+) = (S)-2-ethyl-2-hydroxy-3-oxobutanoate + NADPH + H(+) [RHEA:13493]
Step 3 of 4: dihydroxy-acid dehydratase (EC 4.2.1.9). Genes: ilvD (SAMN05444320_106215, A0A1M5GPN7)
  (2R)-2,3-dihydroxy-3-methylbutanoate = 3-methyl-2-oxobutanoate + H2O [RHEA:24809]
  (2R,3R)-2,3-dihydroxy-3-methylpentanoate = (S)-3-methyl-2-oxopentanoate + H2O [RHEA:27694]
Step 4 of 4: branched-chain-amino-acid transaminase (EC 2.6.1.42). Genes: SAMN05444320_103721 (A0A1M5BTE8)
  L-leucine + 2-oxoglutarate = 4-methyl-2-oxopentanoate + L-glutamate [RHEA:18321]
  L-valine + 2-oxoglutarate = 3-methyl-2-oxobutanoate + L-glutamate [RHEA:24813]
  L-isoleucine + 2-oxoglutarate = (S)-3-methyl-2-oxopentanoate + L-glutamate [RHEA:24801]
